Lipopolysaccharide biosynthesis in Paralteromonas sediminis

Class: Bacterial outer membrane biogenesis. Proteins placed by automatic annotation (unreviewed entries).

Member: 3-deoxy-8-phosphooctulonate synthase (EC 2.5.1.55). Genes: kdsA (DRW07_06490, A0A3N5YNI0)
  D-arabinose 5-phosphate + phosphoenolpyruvate + H2O = 3-deoxy-alpha-D-manno-2-octulosonate-8-phosphate + phosphate [RHEA:14053]
Member: Kdo2-lipid IVA acyltransferase (EC 2.3.1.241). Genes: lpxL (DRW07_13835, A0A3N5XXU2)
  an alpha-Kdo-(2->4)-alpha-Kdo-(2->6)-lipid IVA + a fatty acyl-[ACP] = an alpha-Kdo-(2->4)-alpha-Kdo-(2->6)-(acyl)-lipid IVA + holo-[ACP] [RHEA:69396]
